Metabolic network seed_Seed272562_1 of Clostridium acetobutylicum (strain ATCC 824 / DSM 792 / JCM 1419 / IAM 19013 / LMG 5710 / NBRC 13948 / NRRL B-527 / VKM B-1787 / 2291 / W): one group of reactions.

- superoxide:superoxide oxidoreductase (rxn00206): 2 superoxide + 2 H(+) => H2O2 + O2 [cytoplasm]. Genes: peg.2705

Group: Oxidoreductases: acting on superoxide as acceptor (EC 1.15)
